Dimethylallyl diphosphate biosynthesis in Amycolatopsis thermoflava

Class: Isoprenoid biosynthesis. Proteins placed by automatic annotation (unreviewed entries).

Sub-pathway: dimethylallyl diphosphate from (2E)-4-hydroxy-3-methylbutenyl diphosphate
Step 1 of 1: 4-hydroxy-3-methylbut-2-enyl diphosphate reductase (EC 1.17.7.4). Genes: ispH (EDD35_0259, A0A3N2GQ00), ispH (EDD35_0493, A0A3N2GQN7)
  isopentenyl diphosphate + 2 oxidized [2Fe-2S]-[ferredoxin] + H2O = (2E)-4-hydroxy-3-methylbut-2-enyl diphosphate + 2 reduced [2Fe-2S]-[ferredoxin] + 2 H(+) [RHEA:24488]
  dimethylallyl diphosphate + 2 oxidized [2Fe-2S]-[ferredoxin] + H2O = (2E)-4-hydroxy-3-methylbut-2-enyl diphosphate + 2 reduced [2Fe-2S]-[ferredoxin] + 2 H(+) [RHEA:24825]
Step 1 of 1: 4-hydroxy-3-methylbut-2-enyl diphosphate reductase (EC 1.17.7.4). Genes: ispH (EDD35_4514, A0A3N2GZS1), ispH (EDD35_6290, A0A3N2H691)
  dimethylallyl diphosphate + 2 oxidized [2Fe-2S]-[ferredoxin] + H2O = (2E)-4-hydroxy-3-methylbut-2-enyl diphosphate + 2 reduced [2Fe-2S]-[ferredoxin] + 2 H(+) [RHEA:24825]
  isopentenyl diphosphate + 2 oxidized [2Fe-2S]-[ferredoxin] + H2O = (2E)-4-hydroxy-3-methylbut-2-enyl diphosphate + 2 reduced [2Fe-2S]-[ferredoxin] + 2 H(+) [RHEA:24488]

Sub-pathway: dimethylallyl diphosphate from isopentenyl diphosphate
Step 1 of 1: isopentenyl-diphosphate Delta-isomerase (EC 5.3.3.2). Genes: idi (EDD35_1855, A0A3N2GTH3)
  isopentenyl diphosphate = dimethylallyl diphosphate [RHEA:23284]
